CTP biosynthesis via de novo pathway in Conyzicola lurida

Class: Pyrimidine metabolism. Proteins placed by automatic annotation (unreviewed entries).

Sub-pathway: UDP from UMP (UMPK route)
Step 1 of 1: UMP kinase (EC 2.7.4.22). Genes: pyrH (HD599_002161, A0A841ANC1)
  UMP + ATP = UDP + ADP [RHEA:24400]

Sub-pathway: CTP from UDP
Step 2 of 2: CTP synthase (glutamine hydrolyzing) (EC 6.3.4.2). Genes: pyrG (HD599_000708, A0A841ALN3)
  UTP + L-glutamine + ATP + H2O = CTP + L-glutamate + ADP + phosphate + 2 H(+) [RHEA:26426]
  UTP + NH4(+) + ATP = CTP + ADP + phosphate + 2 H(+) [RHEA:16597]
  L-glutamine + H2O = L-glutamate + NH4(+) [RHEA:15889]
